Protein homeostasis > protein quality control > ER Quality Control (ERQC) machinery > BiP chaperone system > nucleotide exchange factor (Sil1)
Musa acuminata, MapMan bin assignment (PLAZA 5.0)

Identifier: 19.1.1.2.6
Parent bin: Protein homeostasis > protein quality control > ER Quality Control (ERQC) machinery > BiP chaperone system

Genes assigned to this bin (1):
- Ma11_g18470
